Organism: Vanilla planifolia
Source: MapMan bin assignment (PLAZA 5.0)

Genes assigned to this bin (2):
- HPP92_002864
- HPP92_012669

MapMan bin: RNA biosynthesis > transcriptional regulation > transcription factor (DPB3)
Identifier: 15.5.48
Parent bin: RNA biosynthesis > transcriptional regulation
